One subsystem of 2608404.3 (emmamglass/ProbioticsAndWomensHealth), a genome-scale metabolic model of Prevotella vespertina: 3 reactions and 3 genes.
The model file names no subsystems; reactions are grouped by the subsystem or pathway that their identifiers have in BiGG, VMH, KEGG or MetaCyc, so a group may be only a fragment of its pathway.
Gene identifiers with a prefix, such as pje:CRM71_08010, appear to be sequence matches in KEGG and can belong to other species.

reaction | equation | compartment | EC | gene rule | PMID
Glutamate Racemase | L-Glutamate <-> D-Glutamate | cytosol | 5.1.1.3 | pje:CRM71_08010 | -
UDP-N-acetylmuramoyl-L-alanine:D-glutamate ligase(ADP-forming) | UDP-N-acetylmuramoyl-L-alanine + D-Glutamate + ATP -> UDP-N-acetylmuramoyl-L-alanyl-D-glutamate + ADP + Phosphate + H+ | cytosol | 6.3.2.9 | pdn:HMPREF9137_0788 | -
UDP-N-acetylmuramate:L-alanine ligase (ADP-forming) | UDP-MurNAc + ATP + L-Alanine -> ADP + Phosphate + H+ + UDP-N-acetylmuramoyl-L-alanine | cytosol | 6.3.2.8 | pje:CRM71_00970 | -

Genes: pdn:HMPREF9137_0788, pje:CRM71_08010, pje:CRM71_00970

Subsystem: D-Glutamine and D-glutamate metabolism